# Cell wall organisation > sporopollenin > exine wall formation > primexine deposition factor (NPU)

Organism: Medicago truncatula
Source: MapMan bin assignment (PLAZA 5.0)

Genes assigned to this bin (1):
- Medtr7g072680

Identifier: 21.8.3.3
Parent bin: Cell wall organisation > sporopollenin > exine wall formation
